Organism: Amnimonas aquatica. Proteins placed by automatic annotation (unreviewed entries).

Sub-pathway: pyridoxine 5'-phosphate from D-erythrose 4-phosphate
Step 3 of 5: phosphoserine transaminase (EC 2.6.1.52). Genes: serC (C5O18_00325, A0A2P6AVC6)
  O-phospho-L-serine + 2-oxoglutarate = 3-phosphooxypyruvate + L-glutamate [RHEA:14329]
  4-(phosphooxy)-L-threonine + 2-oxoglutarate = (R)-3-hydroxy-2-oxo-4-phosphooxybutanoate + L-glutamate [RHEA:16573]
Step 4 of 5: 4-hydroxythreonine-4-phosphate dehydrogenase (EC 1.1.1.262). Genes: pdxA (C5O18_04755, A0A2P6ASW2)
  4-(phosphooxy)-L-threonine + NAD(+) = 3-amino-2-oxopropyl phosphate + CO2 + NADH [RHEA:32275]
Step 5 of 5: pyridoxine 5'-phosphate synthase (EC 2.6.99.2). Genes: pdxJ (C5O18_00055, A0A2P6AVK5)
  3-amino-2-oxopropyl phosphate + 1-deoxy-D-xylulose 5-phosphate = pyridoxine 5'-phosphate + phosphate + 2 H2O + H(+) [RHEA:15265]

Pathway: pyridoxine 5'-phosphate biosynthesis (cofactor biosynthesis) in Amnimonas aquatica.
